A KEGG organism pathway
Organism: Psychrobacter noctis (Prokaryotes > Bacteria > other Gammaproteobacteria > Psychrobacter)
Derived from the reference map by orthology, which does not show that the pathway is active here.
Only part of this genome's gene assignments is listed here.

## Reactions
  Ammonia => L-Glutamine. ATP + L-Glutamate + Ammonia <=> ADP + Orthophosphate + L-Glutamine (R00253, EC 6.3.1.2). Catalysed by glutamine synthetase: glnA (IEE84_07200).
  L-Glutamine => Carbamoyl phosphate. 2 ATP + L-Glutamine + HCO3- + H2O <=> 2 ADP + Orthophosphate + L-Glutamate + Carbamoyl phosphate (R00575, EC 6.3.5.5). Catalysed by carbamoyl-phosphate synthase large subunit: carB (IEE84_08395).
  L-Glutamine => Ammonia. L-Glutamine + H2O <=> L-Glutamate + Ammonia (R00256, EC 6.3.5.5). Catalysed by carbamoyl-phosphate synthase large subunit: carB.
  Urea => Ammonia + HCO3-. Urea + 2 H2O <=> HCO3- + 2 Ammonia (R13420, EC 3.5.1.5). Catalysed by urease subunit alpha: ureC (IEE84_11795).

Name of this pathway: Arginine biosynthesis - Psychrobacter noctis
KEGG pathway pnoc00220
Class: Metabolism > Amino acid metabolism
